GMP biosynthesis via salvage pathway in Yersinia pestis

Class: Purine metabolism. Proteins placed by automatic annotation (unreviewed entries).

Member: inosine kinase (EC 2.7.1.73). Genes: gsk (YPO3095, A0A3N4B1Y6)
  guanosine + ATP = GMP + ADP + H(+) [RHEA:27710]
  inosine + ATP = IMP + ADP + H(+) [RHEA:21140]
Other members. Genes: gsk (YP_0831, A0A2U2GX83)
